Cobalamine/B12 biosynthesis in Aliivibrio fischeri ES114

Genome GCF_000011805.1 (Gammaproteobacteria); 5 of 24 orthologous groups present.

- CysG, Uroporphyrinogen-III C-methyltransferase (COG0007; EC 2.1.1.107): VF_RS04060 (WP_011261472.1, 258 aa), VF_RS07890 (WP_011262107.1, 313 aa)
  uroporphyrinogen III + 2 S-adenosyl-L-methionine = precorrin-2 + 2 S-adenosyl-L-homocysteine + H(+)
- BtuR, ATP:corrinoid adenosyltransferase (COG2109; EC 2.5.1.17): VF_RS09110 (WP_011262293.1, 201 aa)
  (1) 2 cob(II)alamin + reduced [electron-transfer flavoprotein] + 2 ATP = 2 adenosylcob(III)alamin + 2 triphosphate + oxidized [electron-transfer flavoprotein] + 3 H(+). (2) 2 cob(II)yrinate a,c diamide + reduced [electron-transfer flavoprotein] + 2 ATP = 2 adenosylcob(III)yrinate a,c-diamide + 2 triphosphate + oxidized [electron-transfer flavoprotein] + 3 H(+)
- PduO, Cob(II)alamin adenosyltransferase (COG2096; EC 2.5.1.17): VF_RS18325 (WP_011263791.1, 178 aa)
  (1) 2 cob(II)alamin + reduced [electron-transfer flavoprotein] + 2 ATP = 2 adenosylcob(III)alamin + 2 triphosphate + oxidized [electron-transfer flavoprotein] + 3 H(+). (2) 2 cob(II)yrinate a,c diamide + reduced [electron-transfer flavoprotein] + 2 ATP = 2 adenosylcob(III)yrinate a,c-diamide + 2 triphosphate + oxidized [electron-transfer flavoprotein] + 3 H(+)
- CobQ, Cobyric acid synthase (COG1492; EC 6.3.5.10): VF_RS14920 (WP_047863633.1, 495 aa)
  adenosylcob(III)yrinate a,c-diamide + 4 L-glutamine + 4 ATP + 4 H2O = adenosylcob(III)yrate + 4 L-glutamate + 4 ADP + 4 phosphate + 4 H(+)
- CbiB, Cobalamin biosynthesis protein CobD/CbiB (COG1270; EC 6.3.1.10): VF_RS11060 (WP_011262578.1, 317 aa)
  (1) (R)-1-aminopropan-2-yl phosphate + adenosylcob(III)yrate + ATP = adenosylcob(III)inamide phosphate + ADP + phosphate + H(+). (2) (R)-1-aminopropan-2-ol + adenosylcob(III)yrate + ATP = adenosylcob(III)inamide + ADP + phosphate + H(+)
Not found in this genome: CobF (COG2243), CobJ (COG1010), CobM (COG2875), CobK (COG2099), CobL (COG2241), CobL (COG2242), CobH (COG2082), CobB (COG1797), CobN (COG1429), CobT2 (COG4547), CobY (COG2266), CobU (COG2087), CobS (COG0368), CbiK (COG4822), SirB (COG2138), CbiG (COG2073), CbiD (COG1903), CobT (COG2038), CbiZ (COG1865)
